MapMan bin: Protein biosynthesis > ribosome biogenesis > small ribosomal subunit (SSU) > SSU processome > pre-40S ribosomal subunit nuclear export
Species: Oryza alta
Database: MapMan bin assignment (PLAZA 5.0)
Identifier: 17.1.3.2.2
Parent bin: Protein biosynthesis > ribosome biogenesis > small ribosomal subunit (SSU) > SSU processome
Child terms with annotated genes: Protein biosynthesis > ribosome biogenesis > small ribosomal subunit (SSU) > SSU processome > pre-40S ribosomal subunit nuclear export > export factor (Ltv1) (4); Protein biosynthesis > ribosome biogenesis > small ribosomal subunit (SSU) > SSU processome > pre-40S ribosomal subunit nuclear export > export factor (Dim2) (4); Protein biosynthesis > ribosome biogenesis > small ribosomal subunit (SSU) > SSU processome > pre-40S ribosomal subunit nuclear export > protein kinase (RIO2) (2)

Protein biosynthesis > ribosome biogenesis > small ribosomal subunit (SSU) > SSU processome > pre-40S ribosomal subunit nuclear export > export factor (Ltv1) (4):
- GWHGAZTO074409
- GWHGAZTO024260
- GWHGAZTO092713
- GWHGAZTO045197

Protein biosynthesis > ribosome biogenesis > small ribosomal subunit (SSU) > SSU processome > pre-40S ribosomal subunit nuclear export > export factor (Dim2) (4):
- GWHGAZTO000140
- GWHGAZTO005446
- GWHGAZTO021778
- GWHGAZTO057778

Protein biosynthesis > ribosome biogenesis > small ribosomal subunit (SSU) > SSU processome > pre-40S ribosomal subunit nuclear export > protein kinase (RIO2) (2):
GWHGAZTO006349, GWHGAZTO058685
